Prephenate biosynthesis in Aspergillus wentii DTO 134E9

Class: Metabolic intermediate biosynthesis. Proteins placed by automatic annotation (unreviewed entries).

Sub-pathway: prephenate from chorismate
Step 1 of 1: chorismate mutase (EC 5.4.99.5). Genes: ASPWEDRAFT_67608 (A0A1L9RRB8)
  chorismate = prephenate [RHEA:13897]
